Organism: Pyrodictium delaneyi Su06, genome GCF_001412615.1 (Crenarchaeota); 5 of 9 orthologous groups of one pathway present.

- NadA, Quinolinate synthase (COG0379; EC 2.5.1.72): Pyrde_RS01385 (WP_055407563.1, 309 aa)
- NadC, Nicotinate-nucleotide pyrophosphorylase (COG0157; EC 2.4.2.19): Pyrde_RS03860 (WP_055408362.1, 290 aa), Pyrde_RS04170 (WP_231656796.1, 287 aa)
- PncB, Nicotinate phosphoribosyltransferase (COG1488; EC 6.3.4.21): Pyrde_RS06015 (WP_055409064.1, 393 aa)
- NadE, NAD+ synthase (COG0171; EC 6.3.1.5): Pyrde_RS08430 (WP_055409891.1, 277 aa)
- NadR, Nicotinamide mononucleotide adenylyltransferase (COG1056; EC 2.7.7.1): Pyrde_RS02445 (WP_055407897.1, 172 aa), Pyrde_RS05655 (WP_082419503.1, 197 aa)
Not found in this genome: NadB (COG0029), NadD (COG1057), PncC (COG1546), NadR3 (COG3172)

Pathway or system: NAD biosynthesis.
